Organism: Brachypodium distachyon
Source: MapMan bin assignment (PLAZA 5.0)

Component NDUFA1 (1):
- LOC100844878 (NADH dehydrogenase [ubiquinone] 1 alpha subcomplex subunit 1)

Component NDUFA13 (1):
- LOC100843297 (NADH dehydrogenase [ubiquinone] 1 alpha subcomplex subunit 13-B)

Component NDUFA2 (2):
LOC100829755 LOC100833812

Component NDUFA3 (1):
LOC100823876

Component NDUFA5 (1):
- LOC100827411 (probable NADH dehydrogenase [ubiquinone] 1 alpha subcomplex subunit 5, mitochondrial)

Component NDUFA6 (2):
- LOC100845666 (NADH dehydrogenase [ubiquinone] 1 alpha subcomplex subunit 6)
- Bradi5g03470

Component NDUFA7 (1):
LOC100832039

Component NDUFA8 (1):
LOC100825754

Component NDUFA9 (1):
LOC100831041

Component NDUFA12 (1):
LOC100843484

MapMan bin: Cellular respiration > oxidative phosphorylation > NADH dehydrogenase complex > non-core modules > alpha subcomplex
Identifier: 2.4.1.4.1
Parent bin: Cellular respiration > oxidative phosphorylation > NADH dehydrogenase complex > non-core modules
Child terms with annotated genes: Cellular respiration > oxidative phosphorylation > NADH dehydrogenase complex > non-core modules > alpha subcomplex > component NDUFA1 (1); Cellular respiration > oxidative phosphorylation > NADH dehydrogenase complex > non-core modules > alpha subcomplex > component NDUFA13 (1); Cellular respiration > oxidative phosphorylation > NADH dehydrogenase complex > non-core modules > alpha subcomplex > component NDUFA2 (2); Cellular respiration > oxidative phosphorylation > NADH dehydrogenase complex > non-core modules > alpha subcomplex > component NDUFA3 (1); Cellular respiration > oxidative phosphorylation > NADH dehydrogenase complex > non-core modules > alpha subcomplex > component NDUFA5 (1); Cellular respiration > oxidative phosphorylation > NADH dehydrogenase complex > non-core modules > alpha subcomplex > component NDUFA6 (2); Cellular respiration > oxidative phosphorylation > NADH dehydrogenase complex > non-core modules > alpha subcomplex > component NDUFA7 (1); Cellular respiration > oxidative phosphorylation > NADH dehydrogenase complex > non-core modules > alpha subcomplex > component NDUFA8 (1); Cellular respiration > oxidative phosphorylation > NADH dehydrogenase complex > non-core modules > alpha subcomplex > component NDUFA9 (1); Cellular respiration > oxidative phosphorylation > NADH dehydrogenase complex > non-core modules > alpha subcomplex > component NDUFA12 (1)
